Organism: Vaccinium macrocarpon
Source: MapMan bin assignment (PLAZA 5.0)

Genes assigned to this bin (1):
- vmacro06271

MapMan bin: Protein homeostasis > proteolysis > metallopeptidase activities > M16 families > peptidase (PQQL-like)
Identifier: 19.4.5.4.1
Parent bin: Protein homeostasis > proteolysis > metallopeptidase activities > M16 families
